A KEGG organism pathway
Organism: Agrilus planipennis (emerald ash borer) (Eukaryotes > Animals > Insects > Coleoptera)
The steps and any description are KEGG's general ones. This genome's genes are matched to them by orthology.

## Genes
108742603: aladin-like isoform X1 [K14320]
108734892: nucleoporin-like protein amo1 [K14321]
108742043: nucleoporin GLE1 [K18723]
108732858: DEAD-box helicase Dbp80 [K18655; EC 5.6.2.7]
112903900: mRNA export factor-like [K14298]
108743145: mRNA export factor isoform X1 [K14298]
Nup98-96 (108741260): nuclear pore complex protein Nup98-Nup96 isoform X1 [K14297]
Nup214 (108737414): nuclear pore complex protein Nup214 isoform X1 [K14317]
mbo (108734822): nuclear pore complex protein Nup88 [K14318]
108738990: E3 SUMO-protein ligase RanBP2 [K12172; EC 2.3.2.-]
108742145: ran GTPase-activating protein 1 [K14319]
lwr (108732838): SUMO-conjugating enzyme UBC9-B [K10577]
Sumo (108744193): small ubiquitin-related modifier 2 [K12160]
Nup160 (108744358): LOW QUALITY PROTEIN: nuclear pore complex protein Nup160 homolog [K14303]
112906675: nuclear pore complex protein Nup85-like [K14304]
108736598: nuclear pore complex protein Nup85 [K14304]
108739449: protein SEC13 homolog [K14004]
112905516: nuclear pore complex protein Nup107-like [K14301]
108739883: nuclear pore complex protein Nup107 isoform X1 [K14301]
Nup133 (108733542): nuclear pore complex protein Nup133 [K14300]
Nup44A (108736192): nucleoporin SEH1 [K14299]
108734705: nucleoporin Nup43 [K14305]
Nup37 (108736673): nucleoporin Nup37 isoform X1 [K14302]
108744439: protein ELYS [K25129]
112904968: nuclear pore glycoprotein p62-like isoform X1 [K14306]
108738302: nuclear pore glycoprotein p62 isoform X1 [K14306]
Nup58 (108741416): nucleoporin p58/p45 isoform X1 [K14307]
Nup54 (108743476): probable nucleoporin Nup54 [K14308]
Nup205 (108736493): nuclear pore complex protein Nup205 [K14310]
Nup188 (108733822): nucleoporin NUP188 homolog [K14311]
Nup154 (108733963): nuclear pore complex protein Nup154 [K14312]
108745050: nuclear pore complex protein Nup93-like [K14309]
108732503: nucleoporin Nup35 [K14313]
Ndc1 (108735641): nucleoporin Ndc1 isoform X1 [K14315]
108742787: nuclear pore membrane glycoprotein 210 isoform X1 [K14314]
Kr-h2 (108741347): Krueppel homolog 2 [K20724]
Mgtor (108735916): nucleoprotein TPR isoform X1 [K09291]
Nup50 (108741092): nuclear pore complex protein Nup50 [K14295]
112906039: nuclear pore complex protein Nup153-like [K14296]
108733671: nuclear pore complex protein Nup153 isoform X1 [K14296]
108733970: importin subunit alpha-5 isoform X1 [K15043]
108745035: importin subunit alpha-3 [K23583]
108734735: importin subunit alpha-7 [K15042]
112905551: importin subunit beta-1-like [K14293]
108739827: importin subunit beta-1 isoform X1 [K14293]
108741836: transportin-1 [K18752]
108741844: transportin-1 [K18752]
108732472: transportin-1 isoform X1 [K18727]
108744802: transportin-3 [K15436]
108733674: importin-4 isoform X1 [K20221]
Karybeta3 (108744283): importin-5 [K20222]
108733050: importin-7 [K20223]
108741295: importin-9 isoform X1 [K20224]
112905558: importin-11-like isoform X1 [K25201]
108738536: importin-11 [K25201]
cdm (108743259): importin-13 isoform X1 [K25202]
108733682: snurportin-1 [K13151]
108743411: uncharacterized protein LOC108743411 [K14290]
108743412: exportin-1 [K14290]
Cse1 (108740460): exportin-2 [K18423]
108740615: exportin-4-like [K25203]
Ranbp21 (108740211): exportin-5 [K14289]
ebo (108741858): exportin-6-B isoform X1 [K25204]
Ranbp16 (108744510): exportin-7 isoform X2 [K18460]
Ran (108737653): GTP-binding nuclear protein Ran [K07936]
108741831: elongation factor 1-alpha [K03231]
108742550: elongation factor 1-alpha 2 isoform X1 [K03231]
Phax (108744451): phosphorylated adapter RNA export protein [K14291]
Cbp80 (108733400): nuclear cap-binding protein subunit 1 [K12882]
Cbp20 (108735777): nuclear cap-binding protein subunit 2 isoform X1 [K12883]
Nmd3 (108732789): 60S ribosomal export protein NMD3 [K07562]
108739338: RNA-binding protein 8A-like [K12876]
108741279: RNA-binding protein 8A-like isoform X1 [K12876]
mago (108739139): protein mago nashi [K12877]
btz (108742804): protein CASC3 [K14323]
108739990: eukaryotic initiation factor 4A-III [K13025; EC 5.6.2.7]
Acn (108733883): apoptotic chromatin condensation inducer in the nucleus [K12875]
Bin1 (108739578): histone deacetylase complex subunit SAP18 [K14324]
RnpS1 (108736047): RNA-binding protein with serine-rich domain 1-B [K14325]
108739754: pinin [K13114]
108740971: THO complex subunit 4-A-like [K12881]
Upf1 (108741800): regulator of nonsense transcripts 1 homolog [K14326; EC 5.6.2.5, 5.6.2.3]
Upf2 (108744682): regulator of nonsense transcripts 2 [K14327]
108736006: regulator of nonsense transcripts 3A-like [K14328]
108745140: nuclear RNA export factor 1 isoform X1 [K14284]
108743059: uncharacterized protein LOC108743059 isoform X1 [K14284]
108732837: nuclear RNA export factor 1 isoform X1 [K14284]
Nxt1 (108738323): NTF2-related export protein [K14285]
Hel25E (108736601): ATP-dependent RNA helicase WM6 isoform X1 [K12812; EC 5.6.2.7]
Srrm1 (108732912): serine/arginine repetitive matrix protein 1 [K13171]
Pym (108740439): partner of Y14 and mago [K14294]
Hpr1 (108734930): THO complex subunit 1 [K12878]
tho2 (108738029): THO complex subunit 2 [K12879]
thoc5 (108741859): THO complex subunit 5 homolog B [K13174]
thoc6 (108745223): THO complex subunit 6 [K13175]
thoc7 (108741192): THO complex subunit 7 homolog [K13176]
tex (108733847): THO complex subunit 3 [K12880]

This pathway is Nucleocytoplasmic transport - Agrilus planipennis (emerald ash borer).
KEGG pathway apln03013
Class: Genetic Information Processing > Translation
